Pathway: Xylene degradation - Paenibacillus terrae
KEGG pathway pta00622
Organism: Paenibacillus terrae (Prokaryotes > Bacteria > Bacilli > Paenibacillus)
Genes are placed on KEGG's reference pathway by orthology. The organism may not use every step.
Class: Metabolism > Xenobiotics biodegradation and metabolism

## Reactions
4-Methylcatechol => 2-Hydroxy-5-methyl-cis,cis-muconic semialdehyde. 4-Methylcatechol + Oxygen <=> 2-Hydroxy-5-methyl-cis,cis-muconic semialdehyde (R05295, EC 1.13.11.2). Catalysed by catechol 2,3-dioxygenase: HPL003_20810.
2,3-Dihydroxytoluene => 2-Hydroxy-6-keto-2,4-heptadienoate. 2,3-Dihydroxytoluene + Oxygen <=> 2-Hydroxy-6-keto-2,4-heptadienoate (R04089, EC 1.13.11.2). Catalysed by catechol 2,3-dioxygenase: HPL003_20810.
